# Biotin metabolism - Stutzerimonas degradans
KEGG pathway sdeg00780
Organism: Stutzerimonas degradans (Prokaryotes > Bacteria > other Gammaproteobacteria > Stutzerimonas)
Derived from the reference map by orthology, which does not show that the pathway is active here.
Class: Metabolism > Metabolism of cofactors and vitamins

Biotin (vitamin H or vitamin B7) is the essential cofactor of biotin-dependent carboxylases, such as pyruvate carboxylase and acetyl-CoA carboxylase. Mammals cannot synthesize biotin, while in bacteria, fungi, and plants it is synthesized from pimelate thioester through different pathways. In E. coli and many organisms, pimelate thioester is derived from malonyl-ACP. The pathway starts with the methylation to malonyl-ACP methyl ester, followed by the fatty acid chain elongation cycle to form pimeloyl-ACP methyl ester, which is then demethylated to form pimeloyl-ACP. Pimeloyl-ACP is converted to biotin through the final four steps in the biotin bicyclic ring assembly, which are conserved among biotin-producing organisms. In B. subtilis, biotin is derived from pimeloyl-ACP formed by oxidative cleavage of long-chain acyl-ACPs. Some bacteria synthesize biotin from pimeloyl-CoA derived from pimelate. Biotin is covalently attached to biotin-dependent carboxylase by biotin protein ligase, also known as holocarboxylase synthase in mammals, to form an active holocarboxylase. After degradation of the biotinylated carboxylase into biocytin, it is further degraded by biotinidase to release free biotin, which is recycled in holocarboxylase synthesis. Biotin is catabolized by beta-oxidation of the valeric acid side chain or oxidation of sulfur in the heterocyclic ring.

Pimeloyl-ACP biosynthesis, BioC-BioH pathway, malonyl-ACP => pimeloyl-ACP (module M00572, complete in this genome)
Step 1: Malonyl-[acyl-carrier protein] => Malonyl-[acp] methyl ester. S-Adenosyl-L-methionine + Malonyl-[acyl-carrier protein] <=> S-Adenosyl-L-homocysteine + Malonyl-[acp] methyl ester (R09543, EC 2.1.1.197). Catalysed by malonyl-CoA O-methyltransferase: bioC (GOM96_08680).
Step 2: Malonyl-[acp] methyl ester => 3-Ketoglutaryl-[acp] methyl ester. Malonyl-[acp] methyl ester + Malonyl-[acyl-carrier protein] <=> 3-Ketoglutaryl-[acp] methyl ester + CO2 + Acyl-carrier protein (R10115, EC 2.3.1.179, 2.3.1.41). Catalysed by 3-oxoacyl-[acyl-carrier-protein] synthase I: fabB (GOM96_03720); 3-oxoacyl-[acyl-carrier-protein] synthase II: fabF (GOM96_05070).
Step 3: 3-Ketoglutaryl-[acp] methyl ester => 3-Hydroxyglutaryl-[acp] methyl ester. 3-Ketoglutaryl-[acp] methyl ester + NADPH + H+ <=> 3-Hydroxyglutaryl-[acp] methyl ester + NADP+ (R10116, EC 1.1.1.100). Catalysed by 3-oxoacyl-[acyl-carrier protein] reductase: GOM96_06375, GOM96_01455, fabG (GOM96_05080).
Step 4: 3-Hydroxyglutaryl-[acp] methyl ester => Enoylglutaryl-[acp] methyl ester. 3-Hydroxyglutaryl-[acp] methyl ester <=> Enoylglutaryl-[acp] methyl ester + H2O (R10117, EC 4.2.1.59). Catalysed by 3-hydroxyacyl-[acyl-carrier-protein] dehydratase: fabZ (GOM96_17725).
Step 5: Enoylglutaryl-[acp] methyl ester => Glutaryl-[acp] methyl ester. Enoylglutaryl-[acp] methyl ester + NADPH + H+ <=> Glutaryl-[acp] methyl ester + NADP+ (R10118, EC 1.3.1.10). Catalysed by enoyl-[acyl-carrier protein] reductase I: GOM96_02470.
Step 6: Glutaryl-[acp] methyl ester => 3-Ketopimeloyl-[acp] methyl ester. Glutaryl-[acp] methyl ester + Malonyl-[acyl-carrier protein] <=> 3-Ketopimeloyl-[acp] methyl ester + CO2 + Acyl-carrier protein (R10119, EC 2.3.1.179, 2.3.1.41). Catalysed by 3-oxoacyl-[acyl-carrier-protein] synthase I: fabB; 3-oxoacyl-[acyl-carrier-protein] synthase II: fabF.
Step 7: 3-Ketopimeloyl-[acp] methyl ester => 3-Hydroxypimeloyl-[acp] methyl ester. 3-Ketopimeloyl-[acp] methyl ester + NADPH + H+ <=> 3-Hydroxypimeloyl-[acp] methyl ester + NADP+ (R10120, EC 1.1.1.100). Catalysed by 3-oxoacyl-[acyl-carrier protein] reductase: GOM96_06375, GOM96_01455, fabG.
Step 8: 3-Hydroxypimeloyl-[acp] methyl ester => Enoylpimeloyl-[acp] methyl ester. 3-Hydroxypimeloyl-[acp] methyl ester <=> Enoylpimeloyl-[acp] methyl ester + H2O (R10121, EC 4.2.1.59). Catalysed by 3-hydroxyacyl-[acyl-carrier-protein] dehydratase: fabZ.
Step 9: Enoylpimeloyl-[acp] methyl ester => Pimeloyl-[acyl-carrier protein] methyl ester. Enoylpimeloyl-[acp] methyl ester + NADPH + H+ <=> Pimeloyl-[acyl-carrier protein] methyl ester + NADP+ (R10122, EC 1.3.1.10). Catalysed by enoyl-[acyl-carrier protein] reductase I: GOM96_02470.
Step 10: Pimeloyl-[acyl-carrier protein] methyl ester => Pimeloyl-[acyl-carrier protein]. Pimeloyl-[acyl-carrier protein] methyl ester + H2O <=> Pimeloyl-[acyl-carrier protein] + Methanol (R09725, EC 3.1.1.85). Catalysed by pimeloyl-[acyl-carrier protein] methyl ester esterase: GOM96_08685.

Biotin biosynthesis, pimeloyl-ACP/CoA => biotin (module M00123, complete in this genome)
Step 1: Pimeloyl-[acyl-carrier protein] => 8-Amino-7-oxononanoate. Pimeloyl-[acyl-carrier protein] + L-Alanine <=> 8-Amino-7-oxononanoate + Acyl-carrier protein + CO2 (R10124, EC 2.3.1.47). Catalysed by 8-amino-7-oxononanoate synthase: bioF (GOM96_08690).
Step 2: New starting compound: Pimeloyl-CoA => 8-Amino-7-oxononanoate. Pimeloyl-CoA + L-Alanine <=> 8-Amino-7-oxononanoate + CoA + CO2 (R03210, EC 2.3.1.47). Catalysed by 8-amino-7-oxononanoate synthase: bioF.
Step 3: 8-Amino-7-oxononanoate => 7,8-Diaminononanoate. S-Adenosyl-L-methionine + 8-Amino-7-oxononanoate <=> S-Adenosyl-4-methylthio-2-oxobutanoate + 7,8-Diaminononanoate (R03231, EC 2.6.1.62). Catalysed by adenosylmethionine---8-amino-7-oxononanoate aminotransferase: GOM96_11995.
Step 4: 7,8-Diaminononanoate => Dethiobiotin. ATP + 7,8-Diaminononanoate + CO2 <=> ADP + Orthophosphate + Dethiobiotin (R03182, EC 6.3.3.3). Catalysed by dethiobiotin synthetase: bioD (GOM96_08675).
Step 5: Dethiobiotin => Biotin. Dethiobiotin + Sulfur donor + 2 S-Adenosyl-L-methionine + 2 e- + 2 H+ <=> Biotin + 2 L-Methionine + 2 5'-Deoxyadenosine (R01078, EC 2.8.1.6). Catalysed by biotin synthase: bioB (GOM96_08695).

Further reactions
  8-Amino-7-(carboxyamino)nonanoate => Dethiobiotin. 8-Amino-7-(carboxyamino)nonanoate + ATP <=> Dethiobiotin + ADP + Orthophosphate (R12934, EC 6.3.3.3). Catalysed by dethiobiotin synthetase: bioD.
  Biotin => Biotinyl-5'-AMP. ATP + Biotin <=> Diphosphate + Biotinyl-5'-AMP (R01074, EC 6.3.4.15). Catalysed by BirA family transcriptional regulator, biotin operon repressor / biotin---[acetyl-CoA-carboxylase] ligase: GOM96_13065.
  Biotinyl-5'-AMP => Holo-[carboxylase]. Biotinyl-5'-AMP + Apo-[carboxylase] <=> AMP + Holo-[carboxylase] (R05145, EC 6.3.4.15). Catalysed by BirA family transcriptional regulator, biotin operon repressor / biotin---[acetyl-CoA-carboxylase] ligase: GOM96_13065.

Modules complete in this genome
  Biotin biosynthesis, pimeloyl-ACP/CoA => biotin (M00123)
  Pimeloyl-ACP biosynthesis, BioC-BioH pathway, malonyl-ACP => pimeloyl-ACP (M00572)
